MapMan bin: Amino acid metabolism
Species: Brachypodium distachyon
Database: MapMan bin assignment (PLAZA 5.0)
Identifier: 4
Child terms with annotated genes: Amino acid metabolism > biosynthesis (159); Amino acid metabolism > degradation (70); Amino acid metabolism > amino acid racemization (4)

Amino acid metabolism > biosynthesis (159):
LOC100835465, LOC100837096, LOC100828792, LOC100834116, LOC100837599, LOC100832527, LOC104582056, LOC100826259, LOC100833757, LOC100835574, LOC100834744, LOC100829265, LOC100837003, LOC100821241, LOC100838412, Bradi1g13827, LOC100834023, LOC100843014, LOC100844678, LOC100833289, LOC100832337, LOC100836808, LOC100830498, LOC100836811, LOC100845946,
LOC100841053, LOC100834202, LOC100824435, LOC100825019, LOC100826132, LOC100834750, LOC100828612, LOC100839737, LOC100841399, LOC100843234, Bradi1g34789, LOC100839817, LOC100830448, LOC100834829, LOC100821967, LOC100834482, LOC100840215, LOC100840720, LOC100824461, LOC100821636, Bradi1g07038, LOC100831497, LOC100838290, LOC100840890, LOC100831910,
LOC100833488, LOC100827679, LOC100831152, LOC100822857, LOC100832184, LOC100837751, LOC100833753, LOC100822275, LOC100822226, LOC100839637, LOC100837608, LOC100834272, Bradi5g09046, LOC100844388, LOC100836641, LOC100831943, LOC100838056, LOC100834273, LOC100842828, LOC100827448, LOC100839462, LOC100837810, LOC100844015, LOC100830050, LOC100846674,
LOC100831349, Bradi2g48429, LOC100831737, LOC100839697, LOC100839534, LOC100837535, LOC100829970, LOC100842822, LOC100834960, LOC100832390, LOC100832477, LOC100829551, LOC100846818, LOC100826805, LOC100827466, LOC100840977, LOC100835243, LOC100842309, LOC100828599, LOC100831433, LOC100837759, LOC100838649, LOC100838580, LOC100837724, LOC100846637,
LOC100843076, LOC100842743, LOC100845389, Bradi1g07032, LOC100824118, LOC100833460, Bradi5g09041, LOC100842503, LOC100836410, LOC100828645, LOC100832579, LOC100823133, LOC100836948, LOC100827960, LOC100821339, LOC100842260, LOC100834797, LOC100834135, LOC100830419, LOC100833277, LOC100839441, LOC100823741, LOC100839382, LOC100824469, LOC100821423,
LOC100835471, LOC100825964, Bradi1g74360, LOC100839814, LOC100832810, LOC100823115, LOC100828003, LOC100832185, LOC100838685, LOC100842496, LOC100828918, LOC100836535, Bradi3g60640, LOC100827187, LOC100830770, LOC100825988, LOC100831819, LOC100842280, LOC100831298, LOC100837615, LOC100832399, LOC100828562, LOC100832429, LOC100822892, LOC100834502,
LOC100825995, LOC100829216, LOC100835182, LOC100823447, LOC100825645, LOC100839092, LOC100834447, LOC100821746, LOC100837518

Amino acid metabolism > degradation (70):
- LOC100845202 (3-hydroxyisobutyryl-CoA hydrolase 1)
- LOC100839823 (succinate-semialdehyde dehydrogenase, mitochondrial)
- LOC100832786 (aromatic-L-amino-acid decarboxylase)
- LOC100833411 (aromatic-L-amino-acid decarboxylase)
- LOC100843460 (glyoxylate/succinic semialdehyde reductase 2, chloroplastic)
- Bradi1g52292
- LOC100831152 (methionine gamma-lyase)
- LOC100840219 (aromatic aminotransferase ISS1)
- LOC100822363 (methylmalonate-semialdehyde dehydrogenase [acylating], mitochondrial)
- LOC100828620 (probable aminotransferase TAT2)
- LOC100840315 (tyrosine decarboxylase 1)
- LOC100832473 (aromatic-L-amino-acid decarboxylase)
- LOC100821634 (glutathione S-transferase zeta class)
- LOC100841166 (nicotianamine aminotransferase A)
- LOC100824912 (alpha-aminoadipic semialdehyde synthase)
- LOC100842610 (probable low-specificity L-threonine aldolase 2)
- LOC100823154 (dihydrolipoyl dehydrogenase 1, mitochondrial)
- LOC100834471 (tyrosine decarboxylase 1)
- LOC100837096 (branched-chain amino acid aminotransferase 2, chloroplastic)
- LOC100839293 (hydroxymethylglutaryl-CoA lyase, mitochondrial)
- LOC100822828 (tyrosine decarboxylase 1)
- LOC100832079 (thiosulfate/3-mercaptopyruvate sulfurtransferase 2)
- Bradi4g40177
- LOC100846509 (urease accessory protein F)
- LOC100821269 (arginase 1, mitochondrial)
- LOC100827291 (uncharacterized LOC100827291)
- LOC100832467 (electron transfer flavoprotein-ubiquinone oxidoreductase, mitochondrial)
- LOC100823181 (threonine dehydratase biosynthetic, chloroplastic)
- LOC100839637 (branched-chain-amino-acid aminotransferase 3, chloroplastic)
- LOC100831288 (aldehyde dehydrogenase family 7 member A1)
- LOC100826040 (fumarylacetoacetase)
- LOC100833443 (glutathione S-transferase)
- LOC100830109 (dihydrolipoyl dehydrogenase, mitochondrial)
- LOC100839095 (tyrosine decarboxylase 1)
- LOC100844179 (urease accessory protein D)
- LOC100825821 (thiosulfate/3-mercaptopyruvate sulfurtransferase 1, mitochondrial)
- LOC100822477 (hydroxymethylglutaryl-CoA lyase, mitochondrial)
- LOC100821332 (glyoxylate/succinic semialdehyde reductase 1)
- LOC100833691 (isovaleryl-CoA dehydrogenase, mitochondrial)
- LOC100843164 (probable enoyl-CoA hydratase 2, mitochondrial)
- LOC100833475 (aromatic-L-amino-acid decarboxylase)
- LOC112271623 (aromatic-L-amino-acid decarboxylase-like)
- LOC100838038 (threonine dehydratase biosynthetic, chloroplastic)
- LOC100825535 (nicotianamine aminotransferase A)
- LOC100831451 (nicotianamine aminotransferase A)
- LOC100839166 (gamma-aminobutyrate transaminase 1, mitochondrial)
- LOC100837376 (lipoamide acyltransferase component of branched-chain alpha-keto acid dehydrogenase complex, mitochondrial)
- LOC100832817 (glutathione S-transferase)
- LOC100831540 (delta-1-pyrroline-5-carboxylate dehydrogenase 12A1, mitochondrial)
- LOC100845243 (2-oxoisovalerate dehydrogenase subunit alpha 2, mitochondrial)
- LOC100822031 (electron transfer flavoprotein subunit beta, mitochondrial)
- LOC100845792 (urease accessory protein G)
- LOC100826561 (methylcrotonoyl-CoA carboxylase beta chain, mitochondrial)
- LOC100829269 (electron transfer flavoprotein subunit alpha, mitochondrial)
- LOC100828042 (methylcrotonoyl-CoA carboxylase subunit alpha, mitochondrial)
- LOC100838762 (probable 3-hydroxyisobutyrate dehydrogenase, mitochondrial)
- LOC100827678 (thiosulfate/3-mercaptopyruvate sulfurtransferase 1, mitochondrial)
- LOC100833712 (aromatic-L-amino-acid decarboxylase)
- LOC100825698 (urease)
- LOC100825375 (probable D-2-hydroxyglutarate dehydrogenase, mitochondrial)
- LOC100839535 (3-hydroxyisobutyryl-CoA hydrolase-like protein 1, mitochondrial)
- LOC100831754 (probable gamma-aminobutyrate transaminase 3, mitochondrial)
- LOC100822209 (nicotianamine aminotransferase A)
- LOC100833161 (tyrosine decarboxylase 1)
- LOC100829265 (branched-chain-amino-acid aminotransferase 5, chloroplastic)
- LOC100844459 (putative L-cysteine desulfhydrase 1)
- LOC100838313 (proline dehydrogenase 2, mitochondrial)
- LOC100837615 (branched-chain amino acid aminotransferase 2, chloroplastic)
- LOC100826131 (persulfide dioxygenase ETHE1 homolog, mitochondrial)
- LOC100822469 (2-oxoisovalerate dehydrogenase subunit beta 1, mitochondrial)

Amino acid metabolism > amino acid racemization (4):
LOC100827266, LOC100828893, LOC100830617, LOC100839879
